Tricarboxylic acid cycle in Anser cygnoides

Class: Carbohydrate metabolism. Proteins placed by automatic annotation (unreviewed entries).

Sub-pathway: isocitrate from oxaloacetate
Step 1 of 2: citrate synthase (unknown stereospecificity) (EC 2.3.3.16); citrate (Si)-synthase (EC 2.3.3.1). Genes: ENSACDG00005015733.1 (A0A8B9EGJ1)
  oxaloacetate + acetyl-CoA + H2O = citrate + CoA + H(+) [RHEA:16845]
Step 2 of 2: aconitate hydratase (EC 4.2.1.3). Genes: ENSACDG00005017510.1 (A0A8B9IQ54)
  citrate = D-threo-isocitrate [RHEA:10336]

Sub-pathway: succinate from succinyl-CoA (ligase route)
Step 1 of 1: succinate--CoA ligase (ADP-forming) (EC 6.2.1.5). Genes: SUCLA2 (A0A8B9ECN6)
  succinate + ATP + CoA = succinyl-CoA + ADP + phosphate [RHEA:17661]
Step 1 of 1: succinate--CoA ligase (ADP-forming) (EC 6.2.1.5); succinate--CoA ligase (GDP-forming) (EC 6.2.1.4). Genes: SUCLG1 (A0A8B9DEV8)
  succinate + ATP + CoA = succinyl-CoA + ADP + phosphate [RHEA:17661]
  GTP + succinate + CoA = succinyl-CoA + GDP + phosphate [RHEA:22120]
Step 1 of 1: succinate--CoA ligase (GDP-forming) (EC 6.2.1.4). Genes: SUCLG2 (A0A8B9EK26)
  GTP + succinate + CoA = succinyl-CoA + GDP + phosphate [RHEA:22120]

Sub-pathway: fumarate from succinate (eukaryal route)
Step 1 of 1: succinate dehydrogenase (EC 1.3.5.1). Genes: ENSACDG00005018974.1 (A0A8B9ERY9)
  a quinone + succinate = fumarate + a quinol [RHEA:40523]
  (R)-malate + a quinone = enol-oxaloacetate + a quinol [RHEA:79827]
  (S)-malate + a quinone = enol-oxaloacetate + a quinol [RHEA:79831]
Step 1 of 1: succinate dehydrogenase (EC 1.3.5.1). Genes: ENSACDG00005010248.1 (A0A8B9DY60)
  a quinone + succinate = fumarate + a quinol [RHEA:40523]
  (S)-malate + a quinone = enol-oxaloacetate + a quinol [RHEA:79831]
  (R)-malate + a quinone = enol-oxaloacetate + a quinol [RHEA:79827]
  a ubiquinone + succinate = a ubiquinol + fumarate [RHEA:13713]

Sub-pathway: (S)-malate from fumarate
Step 1 of 1: fumarate hydratase (EC 4.2.1.2). Genes: FH (A0A8B9IKC9)
  (S)-malate = fumarate + H2O [RHEA:12460]
